# Photosynthesis > photophosphorylation > photosystem I > LHC-I complex > component LHCa3

Organism: Chenopodium quinoa
Source: MapMan bin assignment (PLAZA 5.0)

Genes assigned to this bin (2):
- LOC110699013 (photosystem I chlorophyll a/b-binding protein 3-1, chloroplastic-like)
- LOC110719798 (photosystem I chlorophyll a/b-binding protein 3-1, chloroplastic)

Identifier: 1.1.4.1.3
Parent bin: Photosynthesis > photophosphorylation > photosystem I > LHC-I complex
